purine deoxyribonucleosides salvage

Organism: Oryza glaberrima
Source: OglaberrimaCyc enzyme list, placed on PMN pathways by enzyme name (computationally predicted pathway/genome database)

Reactions in order:
1. 2'-deoxyadenosine + ATP => H+ + dAMP + ADP (EC 2.7.1.74, 2.7.1.76, 2.7.1.145; DEOXYADENOSINE-KINASE-RXN)
   enzyme: 2'-deoxyadenosine kinase, encoded by ORGLA01G0328700, ORGLA05G0150200
2. ATP + dAMP => ADP + dADP (EC 2.7.4.13, 2.7.4.11; DEOXYADENYLATE-KINASE-RXN)
   no enzyme is linked to this step in the database
3. ATP + dADP => ADP + dATP (EC 2.7.4.6; DADPKIN-RXN)
   no enzyme is linked to this step in the database
4. 2'-deoxyguanosine + ATP => H+ + dGMP + ADP (EC 2.7.1.74, 2.7.1.113, 2.7.1.145; DEOXYGUANOSINE-KINASE-RXN)
   enzyme: 2'-deoxyguanosine kinase, encoded by ORGLA01G0328700, ORGLA05G0150200
5. ATP + dGMP <=> ADP + dGDP (EC 2.7.4.13, 2.7.4.12; GMKALT-RXN)
   no enzyme is linked to this step in the database
6. ATP + dGDP => ADP + dGTP (EC 2.7.4.6; DGDPKIN-RXN)
   no enzyme is linked to this step in the database

Genes (2): ORGLA01G0328700, ORGLA05G0150200

Identifier: PWY-7224
Pathway class: Metabolic Clusters; Purine Nucleotide Salvage
Evidence in the reference record: experimental

Summary (from the reference record of this pathway):
General Background Deoxyribonucleotides are synthesised de novo at the diphosphate level through reduction of the 2’-hydroxyl group of the corresponding ribonucleotides (see adenosine deoxyribonucleotides de novo biosynthesis II and guanosine deoxyribonucleotides de novo biosynthesis II). This reduction is mediated by the key enzyme ribonucleoside-diphosphate reductase. The de novo synthesis of ribonucleotides is very expensive, and organisms have adapted to salvage potential precursors from their environment. Since nucleotides can not be imported into the cell due to the negative charge of the phosphate groups, salvage is limited to free bases and nucleosides. Salvage is very important for many types of organisms and cells. It has been shown that in quiescent or terminally differentiated mammalian cells, resting in the G0 phase, ribonucleotide reductase is not produced due to a block during transcription and the cells rely on salvage for deoxyribonucleotides for DNA repair [PMID 3044582, 1696835]. Similarly, the salvage pathway is the sole provider of deoxyribonucleotides to be used in DNA repair or mitochondrial DNA replication in G1 cells. The deoxyribonucleosides enter through the cell membrane by facilitated diffusion via a low affinity, high capacity, non-concentrative nucleoside carrier protein with a wide specificity, possessed by almost all animal cells [PMID 3048401]. The next step in the salvage pathway is the phosphorylation of the nucleosides to monophosphates. Once phosphorylation occurs, the nucleotides are trapped intracellularly due to their negative charge. About This Pathway The salvage of purine deoxynucleosides to deoxynucleotides is common, but not universal. For example, the yeast Saccharomyces cerevisiae does not have the enzymes that phosphorylate purine deoxynucleosides to deoxynucleoside monophopsphates, and thus is not able to utilize this salvage pathway. Mammalian cells contain four principal nucleoside kinase salvage enzymes, namely deoxycytidine kinase (DCK, EC 2.7.1.74), thymidine kinases 1 and 2 (TK1 and TK2, EC 2.7.1.21), and deoxyguanosine kinase (DGUOK, EC 2.7.1.113). In addition, adenosine kinase (ADK, EC 2.7.1.20) should also be considered a deoxyribonucleoside salvage enzyme, because it is can phosphorylate 2'-deoxyadenosine, although with much lower efficiency that the other enzymes [PMID 7494863]. The phosphorylation of purine deoxyribonucleosides in mammalian cells is mediated predominantly by two of these enzymes, the cytosolic deoxycytidine kinase (DCK) and the mitochondrial deoxyguanosine kinase (DGUOK). The mitochondrial deoxyguanosine kinase is responsible for phosphorylation of purine deoxyribonucleosides in the mitochondrial matrix. It phosphorylate 2'-deoxyguanosine and 2'-deoxyinosine with high affinity (Km < 25 μM) and 2'-deoxyadenosine with lower affinity (Km > 60 μM) [PMID 6295492]. Despite of its name, deoxycytidine kinase catalyzes the phosphorylation of not only 2'-deoxycytidine but also 2'-deoxyadenosine and 2'-deoxyguanosine [PMID 3030413, 7494863]. The enzyme can utilize either ATP or UTP as phosphoryl donors, and based on comparison of in vitro kinetic data of cytarabine phosphorylation by both compounds it has been suggested that UTP is the in vivo relevant donor [PMID 2021937, 1406603]. While there do not appear to exist dedicated enzymes that catalyze the phosphorylation of deoxyribonucleoside 5'-monophosphates to the diphosphate form, the enzymes that catalyze the phosphorylation of ribonucleoside monophosphates, namely adenylate kinase (EC 2.7.4.3) and guanylate kinase (EC 2.7.4.8), appear to also catalyze the reaction with the deoxynucleotides in all species studied so far [PMID 11008000]. Once the diphosphate forms are generated, they are phosphorylated to the triphosphate forms by the broad-substrate range nucleoside-diphosphate kinase (EC 2.7.4.6) [PMID 1659321, 12009894].
